Purine metabolism in Sideroxydans lithotrophicus ES 1
Subsystem of EMBL GEMs Sideroxydans lithotrophicus ES 1, a genome-scale metabolic model of Sideroxydans lithotrophicus ES 1. It holds 3 reactions and 1 gene.
The model file names no subsystems; reactions are grouped by the subsystem or pathway that their identifiers have in BiGG, VMH, KEGG or MetaCyc, so a group may be only a fragment of its pathway.

1. Allantoin transport in via proton symport (ALLTNt2r)
   Allantoin [extracellular space] + H+ [extracellular space] ⇌ Allantoin [cytosol] + H+ [cytosol]

2. Deoxyadenosine kinase (DADNK), EC 2.7.1.76
   ATP + Deoxyadenosine → ADP + DAMP + H+  (cytosol)

3. Deoxyguanosine kinase (DGNSK), EC 2.7.1.113, 2.7.1.145, 2.7.1.74
   ATP + Deoxyguanosine → ADP + DGMP + H+  (cytosol)
   Genes: WP_013029085.1